Chorismate biosynthesis in Candidatus Brocadia sapporoensis

Class: Metabolic intermediate biosynthesis. Proteins placed by automatic annotation (unreviewed entries).

Sub-pathway: chorismate from D-erythrose 4-phosphate and phosphoenolpyruvate
Step 2 of 7: 3-dehydroquinate synthase (EC 4.2.3.4). Genes: aroB (BIY37_03010, A0A1V6M257)
  7-phospho-2-dehydro-3-deoxy-D-arabino-heptonate = 3-dehydroquinate + phosphate [RHEA:21968]
Step 3 of 7: 3-dehydroquinate dehydratase (EC 4.2.1.10); shikimate dehydrogenase (NADP(+)) (EC 1.1.1.25). Genes: aroD (BIY37_10745, A0A1V6LXX6)
  3-dehydroquinate = 3-dehydroshikimate + H2O [RHEA:21096]
  shikimate + NADP(+) = 3-dehydroshikimate + NADPH + H(+) [RHEA:17737]
Step 5 of 7: shikimate kinase (EC 2.7.1.71). Genes: aroK (BIY37_10750, A0A1V6LXY9)
  shikimate + ATP = 3-phosphoshikimate + ADP + H(+) [RHEA:13121]
Step 6 of 7: 3-phosphoshikimate 1-carboxyvinyltransferase (EC 2.5.1.19). Genes: aroA (BIY37_12025, A0A1V6LX72)
  3-phosphoshikimate + phosphoenolpyruvate = 5-O-(1-carboxyvinyl)-3-phosphoshikimate + phosphate [RHEA:21256]
Step 7 of 7: chorismate synthase (EC 4.2.3.5). Genes: aroC (BIY37_03920, A0A1V6M1L5)
  5-O-(1-carboxyvinyl)-3-phosphoshikimate = chorismate + phosphate [RHEA:21020]
